Organism: Gloeobacter kilaueensis JS1. Proteins placed by automatic annotation (unreviewed entries).

Member: D-alanine--D-alanine ligase (EC 6.3.2.4). Genes: ddl (GKIL_0690, U5QDH0)
  2 D-alanine + ATP = D-alanyl-D-alanine + ADP + phosphate + H(+) [RHEA:11224]
Member: UDP-N-acetylmuramate dehydrogenase (EC 1.3.1.98). Genes: murB (GKIL_0283, U5QFS0), murB (GKIL_2493, U5QMA3)
  UDP-N-acetyl-alpha-D-muramate + NADP(+) = UDP-N-acetyl-3-O-(1-carboxyvinyl)-alpha-D-glucosamine + NADPH + H(+) [RHEA:12248]
Member: glutamate racemase (EC 5.1.1.3). Genes: murI (GKIL_1250, U5QEZ9)
  L-glutamate = D-glutamate [RHEA:12813]
Member: UDP-N-acetylmuramoyl-L-alanine--D-glutamate ligase (EC 6.3.2.9). Genes: murD (GKIL_1873, U5QKG8)
  UDP-N-acetyl-alpha-D-muramoyl-L-alanine + D-glutamate + ATP = UDP-N-acetyl-alpha-D-muramoyl-L-alanyl-D-glutamate + ADP + phosphate + H(+) [RHEA:16429]
Member: UDP-N-acetylglucosamine 1-carboxyvinyltransferase (EC 2.5.1.7). Genes: murA (GKIL_2522, U5QIQ2)
  phosphoenolpyruvate + UDP-N-acetyl-alpha-D-glucosamine = UDP-N-acetyl-3-O-(1-carboxyvinyl)-alpha-D-glucosamine + phosphate [RHEA:18681]
Member: UDP-N-acetylmuramate--L-alanine ligase (EC 6.3.2.8). Genes: murC (GKIL_2494, U5QM34)
  UDP-N-acetyl-alpha-D-muramate + L-alanine + ATP = UDP-N-acetyl-alpha-D-muramoyl-L-alanine + ADP + phosphate + H(+) [RHEA:23372]
Member: UDP-N-acetylmuramoyl-L-alanyl-D-glutamate--2,6-diaminopimelate ligase (EC 6.3.2.13). Genes: murE (GKIL_1418, U5QJ61)
  UDP-N-acetyl-alpha-D-muramoyl-L-alanyl-D-glutamate + meso-2,6-diaminopimelate + ATP = UDP-N-acetyl-alpha-D-muramoyl-L-alanyl-gamma-D-glutamyl-meso-2,6-diaminopimelate + ADP + phosphate + H(+) [RHEA:23676]
Member: peptidoglycan glycosyltransferase (EC 2.4.99.28). Genes: rodA (GKIL_0333, U5QFX8)
  [GlcNAc-(1->4)-Mur2Ac(oyl-L-Ala-gamma-D-Glu-L-Lys-D-Ala-D-Ala)](n)-di-trans,octa-cis-undecaprenyl diphosphate + beta-D-GlcNAc-(1->4)-Mur2Ac(oyl-L-Ala-gamma-D-Glu-L-Lys-D-Ala-D-Ala)-di-trans,octa-cis-undecaprenyl diphosphate = [GlcNAc-(1->4)-Mur2Ac(oyl-L-Ala-gamma-D-Glu-L-Lys-D-Ala-D-Ala)](n+1)-di-trans,octa-cis-undecaprenyl diphosphate + di-trans,octa-cis-undecaprenyl diphosphate + H(+) [RHEA:23708]
Member: UDP-N-acetylmuramoyl-tripeptide--D-alanyl-D-alanine ligase (EC 6.3.2.10). Genes: murF (GKIL_2706, U5QIZ6)
  D-alanyl-D-alanine + UDP-N-acetyl-alpha-D-muramoyl-L-alanyl-gamma-D-glutamyl-meso-2,6-diaminopimelate + ATP = UDP-N-acetyl-alpha-D-muramoyl-L-alanyl-gamma-D-glutamyl-meso-2,6-diaminopimeloyl-D-alanyl-D-alanine + ADP + phosphate + H(+) [RHEA:28374]
Member: phospho-N-acetylmuramoyl-pentapeptide-transferase (EC 2.7.8.13). Genes: mraY (GKIL_2837, U5QJL8)
  UDP-N-acetyl-alpha-D-muramoyl-L-alanyl-gamma-D-glutamyl-meso-2,6-diaminopimeloyl-D-alanyl-D-alanine + di-trans,octa-cis-undecaprenyl phosphate = di-trans,octa-cis-undecaprenyl diphospho-N-acetyl-alpha-D-muramoyl-L-alanyl-D-glutamyl-meso-2,6-diaminopimeloyl-D-alanyl-D-alanine + UMP [RHEA:28386]
Member: undecaprenyldiphospho-muramoylpentapeptide beta-N-acetylglucosaminyltransferase (EC 2.4.1.227). Genes: murG (GKIL_1972, U5QH50)
  di-trans,octa-cis-undecaprenyl diphospho-N-acetyl-alpha-D-muramoyl-L-alanyl-D-glutamyl-meso-2,6-diaminopimeloyl-D-alanyl-D-alanine + UDP-N-acetyl-alpha-D-glucosamine = di-trans,octa-cis-undecaprenyl diphospho-[N-acetyl-alpha-D-glucosaminyl-(1->4)]-N-acetyl-alpha-D-muramoyl-L-alanyl-D-glutamyl-meso-2,6-diaminopimeloyl-D-alanyl-D-alanine + UDP + H(+) [RHEA:31227]
Other members. Genes: mviN (GKIL_0003, U5QEX7), GKIL_1440 (U5QFG7), GKIL_2340 (U5QI29), GKIL_3048 (U5QNY9)

Pathway: peptidoglycan biosynthesis (cell wall biogenesis) in Gloeobacter kilaueensis JS1.
